Glutathione biosynthesis in Azospirillum lipoferum

Class: Sulfur metabolism. Proteins placed by automatic annotation (unreviewed entries).

Sub-pathway: glutathione from L-cysteine and L-glutamate
Step 2 of 2: glutathione synthase (EC 6.3.2.3). Genes: gshB (FZ942_00090, A0A5A9GUY7)
  gamma-L-glutamyl-L-cysteine + glycine + ATP = glutathione + ADP + phosphate + H(+) [RHEA:13557]
